Archaeal ribosomal proteins in Halodesulfurarchaeum formicicum HTSR1

Genome GCF_001767315.1 (Euryarchaeota); 24 of 33 orthologous groups present.

- Rpl7Ae, Ribosomal protein L7Ae (RNA K-turn-binding protein) (COG1358): HTSR_RS03730 (WP_070364684.1, 120 aa)
- RPP1A, Ribosomal protein L12E/L44/L45/RPP1/RPP2 (COG2058): HTSR_RS05220 (WP_070364955.1, 110 aa)
- RPL15A, Ribosomal protein L15E (COG1632): HTSR_RS07435 (WP_070365368.1, 192 aa)
- RPL18A, Ribosomal protein L18E (COG1727): HTSR_RS03795 (WP_070364697.1, 117 aa)
- RPL19A, Ribosomal protein L19E (COG2147): HTSR_RS01695 (WP_070364312.1, 153 aa)
- RPL21A, Ribosomal protein L21E (COG2139): HTSR_RS03660 (WP_070364670.1, 97 aa)
- RPL24A, Ribosomal protein L24E (COG2075): HTSR_RS03720 (WP_070364682.1, 59 aa)
- RPL31A, Ribosomal protein L31E (COG2097): HTSR_RS09980 (WP_070365837.1, 93 aa)
- Rpl32e, Ribosomal protein L32E (COG1717): HTSR_RS01690 (WP_070364311.1, 237 aa)
- RPL43A, Ribosomal protein L37AE/L43A (COG1997): HTSR_RS07270 (WP_070365338.1, 101 aa)
- RPL37A, Ribosomal protein L37E (COG2126): HTSR_RS10275 (WP_083258818.1, 58 aa)
- RPL39, Ribosomal protein L39E (COG2167): HTSR_RS09975 (WP_070365836.1, 50 aa)
- RPL40A, Ribosomal protein L40E (COG1552): HTSR_RS09330 (WP_070365714.1, 49 aa)
- RPL42A, Ribosomal protein L44E (COG1631): HTSR_RS04965 (WP_070364908.1, 93 aa)
- RPS3A, Ribosomal protein S3AE (COG1890): HTSR_RS06080 (WP_070365110.1, 204 aa)
- RPS4A, Ribosomal protein S4E (COG1471): HTSR_RS01665 (WP_070364306.1, 240 aa)
- RPS6A, Ribosomal protein S6E (S10) (COG2125): HTSR_RS08070 (WP_070365486.1, 144 aa)
- RPS8A, Ribosomal protein S8E (COG2007): HTSR_RS01515 (WP_070364277.1, 128 aa)
- RPS17A, Ribosomal protein S17E (COG1383): HTSR_RS02625 (WP_070364481.1, 59 aa)
- RPS19A, Ribosomal protein S19E (S16A) (COG2238): HTSR_RS00760 (WP_070364140.1, 151 aa)
- RPS24A, Ribosomal protein S24E (COG2004): HTSR_RS09420 (WP_070365730.1, 103 aa)
- RPS27ae, Ribosomal protein S27AE (COG1998): HTSR_RS09425 (WP_070365731.1, 43 aa)
- RPS27A, Ribosomal protein S27E (COG2051): HTSR_RS04960 (WP_070364907.1, 57 aa)
- RPS28A, Ribosomal protein S28E/S33 (COG2053): HTSR_RS03725 (WP_070364683.1, 74 aa)
Not found in this genome: RPL13 (COG4352), RPL14A (COG2163), RPL20A (COG2157), RPL30E (COG1911), RPL34A (COG2174), Rpl35A (COG2451), RPS25 (COG4901), RPS26B (COG4830), RPS30 (COG4919)
